# Protein homeostasis > autophagy > phagophore expansion > ATG8-phosphatidylethanolamine conjugation system > ATG8-maturation peptidase (ATG4)

Organism: Vanilla planifolia
Source: MapMan bin assignment (PLAZA 5.0)

Genes assigned to this bin (1):
- HPP92_020809

Identifier: 19.3.3.4.2
Parent bin: Protein homeostasis > autophagy > phagophore expansion > ATG8-phosphatidylethanolamine conjugation system
